Pathway: beta-Alanine metabolism - Furfurilactobacillus rossiae
KEGG pathway lros00410
Organism: Furfurilactobacillus rossiae (Prokaryotes > Bacteria > Bacilli > Furfurilactobacillus)
Genes are placed on KEGG's reference pathway by orthology. The organism may not use every step.
Only part of this genome's gene assignments is listed here.
Class: Metabolism > Metabolism of other amino acids

[Reactions]
  5,6-Dihydrouracil <=> Uracil. 5,6-Dihydrouracil + NAD+ <=> Uracil + NADH + H+ (R00977, EC 1.3.1.1). Catalysed by dihydropyrimidine dehydrogenase (NAD+) subunit PreT: LROSL1_2521; dihydropyrimidine dehydrogenase (NAD+) subunit PreA: LROSL1_2520.
